Riboflavin biosynthesis in Brucella grignonensis

Class: Cofactor biosynthesis. Proteins placed by automatic annotation (unreviewed entries).

Sub-pathway: 2-hydroxy-3-oxobutyl phosphate from D-ribulose 5-phosphate
Step 1 of 1: 3,4-dihydroxy-2-butanone-4-phosphate synthase (EC 4.1.99.12). Genes: ribB (CEV33_2388, A0A256F7V5)
  D-ribulose 5-phosphate = (2S)-2-hydroxy-3-oxobutyl phosphate + formate + H(+) [RHEA:18457]

Sub-pathway: 5-amino-6-(D-ribitylamino)uracil from GTP
Step 2 of 4: diaminohydroxyphosphoribosylaminopyrimidine deaminase (EC 3.5.4.26); 5-amino-6-(5-phosphoribosylamino)uracil reductase (EC 1.1.1.193). Genes: ribD (CEV33_2697, A0A256F2B1)
  2,5-diamino-6-hydroxy-4-(5-phosphoribosylamino)-pyrimidine + H2O + H(+) = 5-amino-6-(5-phospho-D-ribosylamino)uracil + NH4(+) [RHEA:21868]
  5-amino-6-(5-phospho-D-ribitylamino)uracil + NADP(+) = 5-amino-6-(5-phospho-D-ribosylamino)uracil + NADPH + H(+) [RHEA:17845]

Sub-pathway: riboflavin from 2-hydroxy-3-oxobutyl phosphate and 5-amino-6-(D-ribitylamino)uracil
Step 1 of 2: 6,7-dimethyl-8-ribityllumazine synthase (EC 2.5.1.78). Genes: ribH (CEV33_2699, A0A256F2B2), ribH2 (CEV33_4106, A0A256FRD3)
  (2S)-2-hydroxy-3-oxobutyl phosphate + 5-amino-6-(D-ribitylamino)uracil = 6,7-dimethyl-8-(1-D-ribityl)lumazine + phosphate + 2 H2O + H(+) [RHEA:26152]
